Pathway: Proteasome - Octopus sinensis (East Asian common octopus)
KEGG pathway osn03050
Organism: Octopus sinensis (East Asian common octopus) (Eukaryotes > Animals > other Protostomes > Mollusks)
Derived from the reference map by orthology, which does not show that the pathway is active here.
Class: Genetic Information Processing > Folding, sorting and degradation

Genes:
* 115220893: 26S proteasome non-ATPase regulatory subunit 3 [K03033]
* 115224484: LOW QUALITY PROTEIN: 26S proteasome non-ATPase regulatory subunit 9-like [K06693]
* 115209742: 26S proteasome non-ATPase regulatory subunit 12 [K03035]
* 115216385: 26S proteasome non-ATPase regulatory subunit 11 isoform X1 [K03036]
* 115228331: 26S proteasome non-ATPase regulatory subunit 6-like [K03037]
* 115229467: 26S proteasome non-ATPase regulatory subunit 6 [K03037]
* 115221039: 26S proteasome non-ATPase regulatory subunit 7 [K03038]
* 115223818: 26S proteasome non-ATPase regulatory subunit 13 [K03039]
* 115223507: 26S proteasome non-ATPase regulatory subunit 14 [K03030]
* 115227857: 26S proteasome non-ATPase regulatory subunit 8-like [K03031]
* 115230834: 26S proteasome complex subunit SEM1 [K10881]
* 115223290: 26S proteasome non-ATPase regulatory subunit 4 [K03029]
* 115211842: 26S proteasome non-ATPase regulatory subunit 2 [K03028]
* 115217023: 26S proteasome non-ATPase regulatory subunit 1-like [K03032]
* 115223439: proteasomal ubiquitin receptor ADRM1 [K06691]
* 115232389: uncharacterized protein LOC115232389 [K06691]
* 115224319: 26S proteasome regulatory subunit 7 isoform X1 [K03061]
* 115217316: 26S proteasome regulatory subunit 4 [K03062]
* 115228416: 26S proteasome regulatory subunit 4-like [K03062]
* 115216591: 26S proteasome regulatory subunit 8 [K03066]
* 115228802: LOW QUALITY PROTEIN: 26S proteasome regulatory subunit 8 homolog [K03066]
* 115217040: 26S proteasome regulatory subunit 10B isoform X1 [K03064]
* 115232072: 26S proteasome regulatory subunit 6A-B [K03065]
* 115213143: 26S proteasome regulatory subunit 6B [K03063]
* 115228223: 26S proteasome regulatory subunit 6B-like [K03063]
* 115216783: proteasome activator complex subunit 3 isoform X1 [K06698]
* 115216980: proteasome activator complex subunit 4 [K06699]
* 115217043: proteasome subunit alpha type-6 [K02730; EC 3.4.25.1]
* 115210689: proteasome subunit alpha type-2 [K02726; EC 3.4.25.1]
* 118761095: LOW QUALITY PROTEIN: proteasome subunit alpha type-2-like [K02726; EC 3.4.25.1]
* 115216409: proteasome subunit alpha type-4 [K02728; EC 3.4.25.1]
* 115216099: proteasome subunit alpha type-7 [K02731; EC 3.4.25.1]
* 115210708: proteasome subunit alpha type-5 [K02729; EC 3.4.25.1]
* 115222113: proteasome subunit alpha type-1 [K02725; EC 3.4.25.1]
* 115222353: proteasome subunit alpha type-3-like [K02727; EC 3.4.25.1]
* 115209401: proteasome subunit beta type-6 [K02738; EC 3.4.25.1]
* 115223857: proteasome subunit beta type-7 [K02739; EC 3.4.25.1]
* 115215666: proteasome subunit beta type-3 isoform X1 [K02735; EC 3.4.25.1]
* 115216808: proteasome subunit beta type-2 [K02734; EC 3.4.25.1]
* 115218742: proteasome subunit beta type-5 [K02737; EC 3.4.25.1]
* 115225870: proteasome subunit beta type-1-B [K02732; EC 3.4.25.1]
* 115216505: proteasome subunit beta type-4 [K02736; EC 3.4.25.1]
* 115209841: proteasome inhibitor PI31 subunit [K06700]
* 115218236: proteasome maturation protein [K11599]
